One subsystem of EMBL GEMs Marinactinospora thermotolerans DSM 45154, a genome-scale metabolic model of Marinactinospora thermotolerans DSM 45154: 6 reactions and 4 genes.
The model file names no subsystems; reactions are grouped by the subsystem or pathway that their identifiers have in BiGG, VMH, KEGG or MetaCyc, so a group may be only a fragment of its pathway.

1. Lysine oxygenase, EC 1.13.12.2
   L-Lysine + O2 → CO2 + H+ + H2O + 5-Aminopentanamide  (cytosol)

2. APENTAMAH, EC 3.5.1.30
   H2O + 5-Aminopentanamide → 5-Aminopentanoate + Ammonia  (cytosol)

3. 5-aminopentanoate:2-oxoglutarate aminotransferase, EC 2.6.1.48
   2-Oxoglutarate + 5-Aminopentanoate ⇌ L-Glutamate + 5-Oxopentanoate  (cytosol)
   Genes: WP_078761886.1

4. Glutarate-semialdehyde:NAD+ oxidoreductase, EC 1.2.1.20
   H2O + NAD+ + 5-Oxopentanoate → 2 H+ + NADH + Glutarate  (cytosol)
   Genes: WP_067975405.1 or WP_078761885.1

5. Glutaryl-CoA synthetase, EC 6.2.1.6
   ATP + CoA + Glutarate → ADP + Phosphate + Glutaryl-CoA  (cytosol)

6. Glutaryl-CoA dehydrogenase (citosol), EC 1.3.99.7
   FAD + H+ + Glutaryl-CoA → Crotonoyl-CoA + CO2 + FADH2  (cytosol)
   Genes: WP_078760498.1

Subsystem: Lysine metabolism